Riboflavin/FAD biosynthesis in Sphingobacterium lactis DSM 22361

Genome GCF_011046555.1 (Bacteroidota); 7 of 12 orthologous groups present.

- ribA, GTP cyclohydrolase II (COG0807; EC 3.5.4.25): G6N79_RS00085 (WP_103905905.1, 403 aa)
  GTP + 4 H2O = 2,5-diamino-6-hydroxy-4-(5-phosphoribosylamino)-pyrimidine + formate + 2 phosphate + 3 H(+)
- RibD1, Diaminohydroxyphosphoribosylaminopyrimidine deaminase (COG0117; EC 3.5.4.26): G6N79_RS14770 (WP_103905976.1, 350 aa)
  2,5-diamino-6-hydroxy-4-(5-phosphoribosylamino)-pyrimidine + H2O + H(+) = 5-amino-6-(5-phospho-D-ribosylamino)uracil + NH4(+)
- RibD2, 5-amino-6-(5-phosphoribosylamino)uracil reductase (COG1985; EC 1.1.1.193): G6N79_RS14770 (WP_103905976.1, 350 aa)
  5-amino-6-(5-phospho-D-ribitylamino)uracil + NADP(+) = 5-amino-6-(5-phospho-D-ribosylamino)uracil + NADPH + H(+)
- RibB, 3,4-dihydroxy-2-butanone 4-phosphate synthase (COG0108; EC 4.1.99.12): G6N79_RS00085 (WP_103905905.1, 403 aa)
  D-ribulose 5-phosphate = (2S)-2-hydroxy-3-oxobutyl phosphate + formate + H(+)
- RibE, 6,7-dimethyl-8-ribityllumazine synthase (COG0054; EC 2.5.1.78): G6N79_RS04985 (WP_103905464.1, 162 aa)
  (2S)-2-hydroxy-3-oxobutyl phosphate + 5-amino-6-(D-ribitylamino)uracil = 6,7-dimethyl-8-(1-D-ribityl)lumazine + phosphate + 2 H2O + H(+)
- RibC, Riboflavin synthase (COG0307; EC 2.5.1.9): G6N79_RS11640 (WP_103906384.1, 196 aa)
  2 6,7-dimethyl-8-(1-D-ribityl)lumazine + H(+) = 5-amino-6-(D-ribitylamino)uracil + riboflavin
- RibF1, FAD synthase (COG0196; EC 2.7.7.2): G6N79_RS12190 (WP_103906280.1, 326 aa)
  FMN + ATP + H(+) = FAD + diphosphate
Not found in this genome: gch3 (COG2429), ArfB (COG1402), RibCA (COG1731), RifK (COG1339), RibL (COG0615)
